RrC2484_p5 targets (part 3 of 4)
Raphanus raphanistrum, PlantRegMap

Method: promoter scan with the factor's binding motif, no further support

Genes with the motif in their promoter, continued:
RrC2951_p1, RrC2951_p2, RrC2952_p1, RrC2952_p2, RrC2952_p3, RrC2954_p1, RrC2956_p2, RrC2957_p3, RrC2958_p1, RrC2958_p2, RrC2959_p3, RrC295_p4, RrC295_p6, RrC29609_p1, RrC2960_p1, RrC2961_p1, RrC2961_p3, RrC29639_p1, RrC2964_p4, RrC2965_p3, RrC2966_p1, RrC296_p2, RrC296_p4, RrC296_p7, RrC2971_p1,
RrC2973_p2, RrC2974_p2, RrC29754_p1, RrC2976_p2, RrC2978_p5, RrC2981_p2, RrC2981_p3, RrC2981_p4, RrC29830_p1, RrC29852_p1, RrC2986_p2, RrC2988_p1, RrC29894_p1, RrC298_p1, RrC298_p2, RrC298_p4, RrC2990_p1, RrC2991_p1, RrC2991_p2, RrC2991_p3, RrC2994_p1, RrC29960_p1, RrC2996_p2, RrC29972_p1, RrC2997_p1,
RrC2997_p3, RrC299_p6, RrC299_p8, RrC29_p1, RrC29_p11, RrC29_p5, RrC29_p8, RrC2_p1, RrC2_p14, RrC2_p18, RrC2_p20, RrC2_p3, RrC2_p6, RrC30010_p1, RrC30030_p1, RrC3004_p2, RrC3006_p2, RrC3008_p1, RrC3008_p2, RrC3009_p1, RrC300_p2, RrC300_p7, RrC300_p9, RrC3010_p3, RrC3011_p1,
RrC3013_p1, RrC3013_p2, RrC3014_p2, RrC3014_p3, RrC3015_p3, RrC3016_p2, RrC3017_p1, RrC3018_p1, RrC30193_p1, RrC30195_p1, RrC3019_p1, RrC301_p4, RrC301_p8, RrC30201_p1, RrC3021_p2, RrC3024_p2, RrC30269_p1, RrC3026_p1, RrC30279_p1, RrC3027_p4, RrC3028_p1, RrC3029_p1, RrC302_p10, RrC302_p2, RrC302_p7,
RrC302_p8, RrC30319_p1, RrC3031_p3, RrC3031_p4, RrC3032_p2, RrC3032_p3, RrC3033_p2, RrC3036_p1, RrC3036_p2, RrC3038_p2, RrC3038_p3, RrC30395_p1, RrC303_p1, RrC303_p6, RrC303_p7, RrC30411_p1, RrC3041_p3, RrC30427_p1, RrC3042_p2, RrC3044_p1, RrC3044_p2, RrC3048_p1, RrC3048_p2, RrC3049_p2, RrC304_p2,
RrC304_p3, RrC304_p6, RrC304_p7, RrC3051_p1, RrC3051_p2, RrC3052_p1, RrC30533_p1, RrC3053_p1, RrC3054_p1, RrC3054_p4, RrC30562_p1, RrC3057_p2, RrC3057_p3, RrC3057_p5, RrC3057_p6, RrC3058_p1, RrC3058_p6, RrC30592_p1, RrC305_p1, RrC3060_p1, RrC30610_p1, RrC3061_p1, RrC3061_p3, RrC3062_p2, RrC3062_p3,
RrC3062_p4, RrC30649_p1, RrC3064_p1, RrC3064_p2, RrC3065_p1, RrC30669_p1, RrC3066_p1, RrC3068_p2, RrC306_p5, RrC306_p7, RrC30704_p1, RrC30719_p1, RrC3071_p1, RrC3071_p2, RrC30727_p1, RrC3072_p2, RrC30751_p1, RrC30762_p1, RrC3076_p2, RrC30772_p1, RrC3077_p1, RrC3077_p2, RrC30783_p1, RrC307_p1, RrC307_p10,
RrC307_p12, RrC307_p9, RrC30805_p1, RrC3081_p2, RrC3081_p3, RrC30821_p1, RrC3083_p2, RrC30853_p1, RrC3087_p4, RrC30882_p1, RrC30886_p1, RrC3089_p2, RrC308_p7, RrC3090_p2, RrC3090_p3, RrC30919_p1, RrC3091_p1, RrC3092_p2, RrC3092_p3, RrC3093_p2, RrC3094_p4, RrC3094_p5, RrC3097_p1, RrC3097_p2, RrC3097_p4,
RrC3098_p1, RrC309_p4, RrC30_p13, RrC30_p5, RrC30_p7, RrC3100_p2, RrC3100_p3, RrC3100_p4, RrC3100_p6, RrC3101_p3, RrC3101_p4, RrC3102_p1, RrC3103_p1, RrC3103_p5, RrC3104_p1, RrC3105_p2, RrC31066_p1, RrC3106_p1, RrC3108_p3, RrC3109_p1, RrC3109_p2, RrC3109_p4, RrC310_p1, RrC310_p3, RrC3111_p1,
RrC31125_p1, RrC31145_p1, RrC3115_p2, RrC3115_p4, RrC3115_p5, RrC3116_p3, RrC31172_p1, RrC3117_p1, RrC3118_p4, RrC3119_p2, RrC311_p4, RrC311_p6, RrC31214_p1, RrC3123_p1, RrC3123_p2, RrC3127_p2, RrC31282_p1, RrC312_p3, RrC312_p4, RrC312_p5, RrC3134_p3, RrC3135_p2, RrC3135_p3, RrC3136_p4, RrC3137_p2,
RrC3137_p3, RrC31391_p1, RrC313_p11, RrC313_p12, RrC313_p2, RrC313_p3, RrC313_p7, RrC313_p8, RrC3140_p1, RrC3140_p3, RrC3141_p1, RrC31427_p1, RrC3142_p4, RrC3143_p2, RrC3144_p2, RrC3144_p4, RrC3145_p3, RrC3146_p1, RrC3147_p1, RrC3147_p2, RrC314_p11, RrC314_p3, RrC314_p5, RrC3150_p4, RrC3152_p1,
RrC3152_p2, RrC3152_p4, RrC31536_p1, RrC3154_p1, RrC3154_p2, RrC3154_p3, RrC3156_p1, RrC3159_p1, RrC3159_p3, RrC315_p7, RrC3160_p1, RrC3162_p1, RrC3162_p2, RrC31634_p1, RrC3163_p1, RrC3165_p1, RrC3166_p3, RrC3167_p2, RrC3169_p2, RrC316_p1, RrC316_p3, RrC316_p6, RrC3171_p2, RrC3174_p1, RrC3176_p1,
RrC3177_p1, RrC3178_p1, RrC317_p3, RrC317_p9, RrC3180_p1, RrC31818_p1, RrC3181_p4, RrC3182_p1, RrC3182_p2, RrC3185_p1, RrC318_p2, RrC3190_p3, RrC3191_p1, RrC31920_p1, RrC31921_p1, RrC3193_p1, RrC3194_p1, RrC3195_p1, RrC3195_p2, RrC3196_p1, RrC31976_p1, RrC3197_p1, RrC319_p2, RrC31_p1, RrC31_p3,
RrC31_p4, RrC31_p6, RrC31_p8, RrC31_p9, RrC3201_p1, RrC3206_p2, RrC3208_p2, RrC32097_p1, RrC32100_p1, RrC3210_p1, RrC3211_p2, RrC3211_p3, RrC32125_p1, RrC3212_p3, RrC3213_p3, RrC3213_p5, RrC3213_p6, RrC3214_p1, RrC3214_p4, RrC32172_p1, RrC3217_p3, RrC3218_p2, RrC321_p1, RrC321_p3, RrC321_p7,
RrC3220_p5, RrC3222_p3, RrC3222_p4, RrC32233_p1, RrC3223_p3, RrC32257_p1, RrC32284_p1, RrC3228_p1, RrC3228_p3, RrC322_p5, RrC322_p6, RrC322_p7, RrC3230_p1, RrC3233_p1, RrC3233_p5, RrC3234_p3, RrC3234_p4, RrC3235_p1, RrC3236_p1, RrC3237_p1, RrC3238_p3, RrC3238_p4, RrC3239_p4, RrC3242_p1, RrC32435_p1,
RrC3244_p3, RrC3245_p4, RrC3247_p1, RrC324_p4, RrC3250_p1, RrC3250_p2, RrC3250_p3, RrC3251_p1, RrC3252_p1, RrC32556_p1, RrC32557_p1, RrC32558_p1, RrC3255_p1, RrC3257_p1, RrC3258_p3, RrC3258_p4, RrC3258_p5, RrC325_p5, RrC325_p6, RrC325_p7, RrC325_p8, RrC32612_p1, RrC3261_p2, RrC3262_p2, RrC3267_p2,
RrC3267_p4, RrC32682_p1, RrC326_p1, RrC326_p2, RrC326_p3, RrC3270_p1, RrC32712_p1, RrC3273_p3, RrC32744_p1, RrC3274_p1, RrC3277_p1, RrC3279_p2, RrC3279_p3, RrC327_p1, RrC327_p5, RrC3280_p2, RrC3282_p1, RrC3284_p1, RrC3284_p2, RrC3284_p3, RrC3285_p3, RrC3285_p6, RrC32862_p1, RrC3286_p1, RrC3287_p2,
RrC3287_p3, RrC3288_p1, RrC3289_p1, RrC3289_p2, RrC328_p9, RrC32904_p1, RrC3292_p1, RrC32930_p1, RrC32940_p1, RrC3295_p1, RrC3296_p1, RrC3297_p1, RrC3298_p1, RrC329_p2, RrC329_p3, RrC32_p10, RrC32_p12, RrC32_p17, RrC32_p6, RrC32_p7, RrC3301_p2, RrC3304_p1, RrC3307_p2, RrC3307_p3, RrC3308_p1,
RrC3308_p2, RrC3309_p1, RrC330_p2, RrC330_p3, RrC330_p4, RrC3312_p2, RrC33167_p1, RrC3316_p1, RrC33172_p1, RrC3317_p4, RrC33195_p1, RrC33200_p1, RrC33203_p1, RrC3321_p2, RrC33220_p1, RrC3322_p1, RrC3322_p3, RrC3322_p4, RrC3323_p3, RrC33242_p1, RrC3324_p1, RrC3325_p1, RrC33273_p1, RrC3328_p1, RrC3328_p4,
RrC332_p3, RrC3330_p2, RrC33330_p1, RrC3336_p1, RrC3337_p1, RrC3341_p7, RrC3342_p2, RrC3343_p4, RrC33474_p1, RrC3347_p3, RrC33487_p1, RrC3348_p2, RrC3349_p3, RrC334_p3, RrC33507_p1, RrC3350_p2, RrC3353_p2, RrC33557_p1, RrC3355_p2, RrC3356_p1, RrC3357_p1, RrC3359_p1, RrC3359_p2, RrC335_p2, RrC335_p3,
RrC335_p4, RrC335_p8, RrC335_p9, RrC3360_p3, RrC33613_p1, RrC33619_p1, RrC3361_p2, RrC3362_p1, RrC33637_p1, RrC3364_p4, RrC33667_p1, RrC33670_p1, RrC3367_p2, RrC3367_p4, RrC3368_p2, RrC3368_p3, RrC33696_p1, RrC3369_p1, RrC336_p4, RrC336_p5, RrC336_p6, RrC336_p7, RrC33718_p1, RrC3371_p2, RrC3372_p2,
RrC33750_p1, RrC3375_p1, RrC3375_p4, RrC3377_p2, RrC3378_p4, RrC3379_p2, RrC337_p1, RrC3380_p1, RrC3380_p3, RrC3383_p1, RrC3385_p2, RrC3388_p2, RrC3389_p3, RrC338_p5, RrC338_p6, RrC33902_p1, RrC3391_p1, RrC3392_p1, RrC3393_p2, RrC3393_p4, RrC33952_p1, RrC33958_p1, RrC3395_p4, RrC3395_p5, RrC3395_p6,
RrC33973_p1, RrC339_p3, RrC339_p4, RrC339_p6, RrC339_p7, RrC339_p8, RrC339_p9, RrC33_p12, RrC33_p4, RrC33_p7, RrC33_p8, RrC34003_p1, RrC3400_p1, RrC3400_p3, RrC3401_p2, RrC34053_p1, RrC3405_p1, RrC3406_p2, RrC3407_p2, RrC3411_p1, RrC3412_p1, RrC3412_p2, RrC3413_p4, RrC3414_p3, RrC3415_p1,
RrC3415_p2, RrC3415_p3, RrC3418_p2, RrC3418_p3, RrC3418_p4, RrC3421_p2, RrC3422_p2, RrC34239_p1, RrC3424_p1, RrC3425_p2, RrC3427_p1, RrC3427_p2, RrC3428_p1, RrC3428_p2, RrC3429_p1, RrC342_p1, RrC342_p5, RrC34301_p1, RrC3431_p1, RrC3435_p1, RrC3435_p2, RrC3435_p3, RrC34366_p1, RrC3438_p1, RrC3438_p2,
RrC3438_p4, RrC3439_p1, RrC343_p2, RrC343_p5, RrC3440_p4, RrC3443_p3, RrC3443_p4, RrC34474_p1, RrC3447_p1, RrC344_p4, RrC3451_p1, RrC3454_p1, RrC3455_p1, RrC3456_p2, RrC34584_p1, RrC345_p1, RrC345_p10, RrC345_p2, RrC345_p3, RrC345_p4, RrC345_p5, RrC3464_p1, RrC3465_p1, RrC3465_p2, RrC3467_p3,
RrC3469_p2, RrC3469_p3, RrC346_p6, RrC3471_p1, RrC3472_p3, RrC34731_p1, RrC3475_p2, RrC3475_p4, RrC3475_p5, RrC34763_p1, RrC3476_p2, RrC34779_p1, RrC3477_p3, RrC3479_p3, RrC347_p3, RrC347_p8, RrC3482_p1, RrC3483_p2, RrC3484_p1, RrC3484_p2, RrC3485_p1, RrC3485_p2, RrC3486_p1, RrC3488_p1, RrC3488_p4,
RrC3490_p1, RrC34928_p1, RrC3492_p2, RrC3493_p1, RrC3493_p2, RrC34943_p1, RrC34947_p1, RrC34972_p1, RrC34994_p1, RrC34_p13, RrC34_p2, RrC34_p5, RrC3505_p3, RrC3505_p5, RrC3507_p2, RrC3508_p2, RrC3509_p1, RrC350_p3, RrC350_p4, RrC350_p6, RrC35125_p1, RrC3512_p2, RrC3513_p1, RrC3514_p2, RrC3515_p1,
RrC3516_p1, RrC3516_p3, RrC3518_p2, RrC3519_p1, RrC351_p1, RrC351_p6, RrC3520_p2, RrC3521_p4, RrC3522_p5, RrC35235_p1, RrC3526_p1, RrC35282_p1, RrC35293_p1, RrC3529_p2, RrC3529_p3, RrC352_p1, RrC3532_p1, RrC3533_p1, RrC35343_p1, RrC3534_p1, RrC3534_p2, RrC35368_p1, RrC3537_p1, RrC3538_p1, RrC353_p10,
RrC353_p6, RrC353_p7, RrC3542_p2, RrC3544_p2, RrC3545_p3, RrC3546_p4, RrC35477_p1, RrC3547_p1, RrC3547_p2, RrC3548_p1, RrC3549_p1, RrC3549_p2, RrC354_p1, RrC354_p3, RrC3550_p1, RrC3551_p3, RrC3553_p2, RrC35568_p1, RrC3556_p1, RrC3556_p2, RrC3559_p3, RrC355_p2, RrC355_p4, RrC35608_p1, RrC3560_p1,
RrC3561_p1, RrC3561_p2, RrC35638_p1, RrC3563_p3, RrC3564_p2, RrC3566_p1, RrC3567_p2, RrC3567_p3, RrC3567_p4, RrC3567_p5, RrC35689_p1, RrC3568_p2, RrC3569_p1, RrC356_p4, RrC356_p5, RrC356_p6, RrC35746_p1, RrC3575_p1, RrC35769_p1, RrC3576_p1, RrC3578_p1, RrC357_p10, RrC357_p4, RrC357_p6, RrC357_p9,
RrC35805_p1, RrC3580_p1, RrC3583_p3, RrC3583_p5, RrC35854_p1, RrC3586_p5, RrC358_p1, RrC358_p2, RrC358_p6, RrC3590_p4, RrC3591_p3, RrC3597_p1, RrC3597_p2, RrC3599_p1, RrC359_p2, RrC359_p3, RrC359_p4, RrC359_p5, RrC35_p2, RrC3600_p1, RrC3601_p2, RrC3602_p1, RrC3603_p2, RrC3604_p1, RrC3604_p2,
RrC3605_p1, RrC3605_p2, RrC3605_p3, RrC3605_p4, RrC3606_p1, RrC3607_p1, RrC3608_p4, RrC360_p3, RrC360_p5, RrC360_p6, RrC360_p7, RrC36104_p1, RrC3610_p1, RrC3612_p3, RrC36135_p1, RrC3614_p4, RrC3616_p5, RrC3617_p2, RrC3619_p3, RrC36217_p1, RrC3622_p1, RrC3628_p1, RrC3629_p1, RrC3629_p2, RrC362_p1,
RrC362_p5, RrC3631_p2, RrC3632_p3, RrC3633_p1, RrC3636_p2, RrC3638_p2, RrC3639_p2, RrC3639_p4, RrC363_p2, RrC363_p4, RrC363_p5, RrC3640_p1, RrC3640_p4, RrC3642_p1, RrC3642_p2, RrC3642_p3, RrC3644_p3, RrC3645_p2, RrC3646_p1, RrC3646_p2, RrC3647_p1, RrC3648_p6, RrC364_p3, RrC364_p4, RrC364_p5,
RrC3650_p1, RrC3651_p1, RrC3652_p1, RrC3653_p1, RrC3654_p2, RrC3655_p1, RrC3655_p2, RrC3655_p3, RrC3655_p4, RrC3655_p5, RrC3655_p6, RrC36567_p1, RrC3656_p1, RrC3656_p3, RrC3657_p1, RrC3657_p2, RrC365_p14, RrC365_p4, RrC365_p7, RrC365_p8, RrC3660_p3, RrC3660_p4, RrC3661_p1, RrC3662_p1, RrC3664_p3,
RrC3668_p2, RrC3669_p1, RrC366_p4, RrC3670_p1, RrC36720_p1, RrC3672_p3, RrC3673_p2, RrC3673_p4, RrC3674_p1, RrC3676_p2, RrC3680_p1, RrC36810_p1, RrC36823_p1, RrC3685_p2, RrC3686_p2, RrC3687_p2, RrC3688_p1, RrC3688_p2, RrC3689_p1, RrC368_p3, RrC368_p5, RrC3690_p2, RrC36916_p1, RrC3692_p1, RrC3695_p1,
RrC3696_p3, RrC3698_p2, RrC36998_p1, RrC36_p1, RrC36_p11, RrC36_p3, RrC36_p8, RrC3700_p2, RrC3700_p3, RrC3702_p1, RrC3703_p1, RrC3703_p2, RrC3704_p2, RrC3704_p3, RrC3704_p4, RrC37058_p1, RrC3706_p2, RrC3707_p1, RrC37080_p1, RrC3710_p2, RrC3711_p1, RrC3711_p3, RrC3711_p4, RrC3712_p1, RrC3712_p2,
RrC3712_p3, RrC3713_p1, RrC37158_p1, RrC37163_p1, RrC37188_p1, RrC3718_p1, RrC371_p5, RrC37208_p1, RrC37213_p1, RrC3721_p1, RrC3722_p2, RrC37234_p1, RrC3724_p1, RrC3727_p1, RrC3729_p2, RrC372_p1, RrC372_p10, RrC372_p4, RrC372_p6, RrC3730_p1, RrC3731_p2, RrC3733_p1, RrC37349_p1, RrC3735_p7, RrC3736_p1,
RrC3739_p4, RrC373_p4, RrC3740_p3, RrC3745_p3, RrC3745_p4, RrC3747_p1, RrC3747_p2, RrC3747_p3, RrC3747_p4, RrC3748_p2, RrC3749_p1, RrC3749_p2, RrC374_p4, RrC3750_p2, RrC3750_p4, RrC3752_p3, RrC3753_p1, RrC3755_p1, RrC3756_p2, RrC3757_p3, RrC3758_p2, RrC3759_p2, RrC375_p3, RrC3760_p1, RrC3760_p4,
RrC37625_p1, RrC3762_p1, RrC3762_p2, RrC3762_p3, RrC3763_p3, RrC3766_p2, RrC3768_p1, RrC3769_p2, RrC3769_p3, RrC376_p11, RrC376_p6, RrC376_p8, RrC376_p9, RrC3771_p1, RrC3773_p1, RrC3773_p2, RrC3773_p3, RrC3774_p1, RrC3775_p2, RrC3775_p4, RrC3777_p3, RrC3778_p1, RrC3779_p1, RrC377_p5, RrC377_p8,
RrC377_p9, RrC3783_p3, RrC3783_p4, RrC3785_p2, RrC3786_p3, RrC37883_p1, RrC3788_p3, RrC37891_p1, RrC378_p2, RrC378_p4, RrC378_p8, RrC3795_p1, RrC3795_p2, RrC37967_p1, RrC3796_p3, RrC3796_p4, RrC3797_p1, RrC379_p2, RrC379_p3, RrC379_p4, RrC379_p6, RrC379_p7, RrC37_p14, RrC37_p4, RrC37_p9,
RrC3800_p2, RrC38011_p1, RrC3801_p2, RrC3802_p1, RrC3804_p2, RrC3804_p4, RrC3807_p3, RrC3807_p4, RrC3807_p5, RrC3808_p1, RrC380_p10, RrC380_p11, RrC380_p12, RrC380_p14, RrC380_p15, RrC380_p8, RrC380_p9, RrC3810_p2, RrC3811_p3, RrC3812_p1, RrC3813_p1, RrC3814_p2, RrC3816_p1, RrC3818_p1, RrC3818_p2,
RrC38203_p1, RrC3821_p1, RrC3822_p1, RrC3822_p4, RrC3823_p1, RrC3823_p2, RrC3825_p1, RrC3826_p3, RrC3827_p1, RrC3827_p2, RrC3827_p4, RrC3829_p1, RrC3831_p1, RrC3832_p2, RrC3832_p3, RrC3834_p4, RrC3838_p1, RrC3839_p1, RrC383_p4, RrC3840_p1, RrC38436_p1, RrC3846_p2, RrC3847_p2, RrC384_p4, RrC384_p5,
RrC3851_p1, RrC3851_p4, RrC38523_p1, RrC3852_p1, RrC3852_p2, RrC38530_p1, RrC3853_p1, RrC3855_p1, RrC3856_p1, RrC3856_p2, RrC3858_p2, RrC3859_p1, RrC3861_p4, RrC38669_p1, RrC3866_p2, RrC3867_p1, RrC3868_p1, RrC3869_p2, RrC386_p2, RrC386_p4, RrC3872_p1, RrC3873_p4, RrC387_p3, RrC387_p7, RrC3881_p1,
RrC3886_p2, RrC3886_p3, RrC3887_p1, RrC38883_p1, RrC3889_p1, RrC3889_p2, RrC388_p3, RrC388_p4, RrC3891_p2, RrC38934_p1, RrC3893_p2, RrC3895_p1, RrC38964_p1, RrC3896_p2, RrC3897_p1, RrC3897_p3, RrC3899_p3, RrC389_p2, RrC38_p1, RrC38_p10, RrC38_p11, RrC38_p13, RrC38_p3, RrC38_p5, RrC3901_p3,
RrC3902_p3, RrC3905_p3, RrC3906_p3, RrC39070_p1, RrC3907_p2, RrC3908_p1, RrC3908_p2, RrC390_p2, RrC390_p5, RrC3910_p1, RrC3912_p2, RrC3916_p2, RrC3917_p3, RrC3917_p4, RrC3918_p1, RrC3919_p2, RrC391_p2, RrC3920_p5, RrC3921_p1, RrC3922_p1, RrC3923_p2, RrC39240_p1, RrC3926_p1, RrC3926_p2, RrC3926_p3,
RrC3928_p1, RrC39296_p1, RrC392_p3, RrC392_p5, RrC3930_p1, RrC3933_p3, RrC3933_p5, RrC3935_p2, RrC3938_p1, RrC393_p4, RrC3940_p2, RrC3940_p3, RrC3942_p1, RrC3942_p2, RrC3943_p2, RrC3944_p5, RrC3945_p2, RrC3946_p4, RrC3948_p1, RrC3949_p4, RrC394_p1, RrC394_p10, RrC394_p11, RrC3952_p3, RrC3953_p2,
RrC3959_p1, RrC395_p3, RrC395_p4, RrC3960_p1, RrC3960_p3, RrC39625_p1, RrC39647_p1, RrC39662_p1, RrC3966_p1, RrC3967_p2, RrC3968_p1, RrC3968_p2, RrC3968_p3, RrC396_p11, RrC396_p3, RrC396_p4, RrC396_p5, RrC39720_p1, RrC3974_p3, RrC39778_p1, RrC3979_p1, RrC3979_p2, RrC397_p1, RrC397_p10, RrC397_p3,
RrC397_p4, RrC397_p5, RrC3980_p1, RrC3980_p2, RrC3981_p1, RrC3982_p1, RrC3982_p4, RrC3983_p2, RrC3984_p4, RrC3985_p3, RrC3989_p1, RrC398_p5, RrC3991_p3, RrC3991_p4, RrC3991_p5, RrC3993_p1, RrC3994_p2, RrC3994_p3, RrC3995_p1, RrC3995_p3, RrC39960_p1, RrC3996_p1, RrC39990_p1, RrC39_p11, RrC39_p2,
RrC39_p3, RrC39_p6, RrC3_p1, RrC3_p8, RrC3_p9, RrC4000_p5, RrC4001_p1, RrC4001_p2, RrC4002_p1, RrC4003_p1, RrC4004_p1, RrC4004_p2, RrC4007_p2, RrC40097_p1, RrC400_p3, RrC4014_p1, RrC4017_p1, RrC4018_p2, RrC401_p1, RrC401_p10, RrC401_p11, RrC401_p4, RrC401_p5, RrC4021_p2, RrC4022_p3,
RrC4022_p4, RrC4024_p1, RrC4025_p1, RrC4025_p3, RrC4029_p6, RrC402_p1, RrC4030_p4, RrC4033_p1, RrC4034_p2, RrC4039_p2, RrC403_p1, RrC403_p4, RrC403_p5, RrC4042_p1, RrC4044_p1, RrC4044_p2, RrC4046_p1, RrC4046_p3, RrC4047_p1, RrC4047_p3, RrC404_p3, RrC404_p4, RrC40525_p1, RrC4052_p2, RrC4058_p5,
RrC405_p6, RrC4060_p2, RrC4061_p2, RrC4062_p1, RrC4065_p1, RrC4068_p2, RrC4072_p2, RrC4074_p1, RrC4075_p1, RrC4077_p2, RrC4079_p2, RrC407_p6, RrC407_p8, RrC4081_p1, RrC4082_p3, RrC4083_p3, RrC4083_p4, RrC4083_p5, RrC4084_p3, RrC4087_p1, RrC4088_p3, RrC4088_p4, RrC408_p1, RrC408_p3, RrC4091_p1,
RrC4091_p3, RrC4093_p1, RrC4094_p1, RrC40959_p1, RrC4096_p3, RrC4097_p1, RrC409_p5, RrC40_p5, RrC40_p8, RrC4101_p1, RrC4102_p1, RrC4102_p3, RrC4104_p1, RrC4105_p2, RrC4106_p1, RrC4106_p3, RrC4109_p2, RrC4112_p1, RrC41145_p1, RrC4115_p1, RrC4117_p1, RrC4117_p2, RrC4118_p3, RrC411_p2, RrC411_p4,
RrC4120_p3, RrC4121_p2, RrC4121_p3, RrC4123_p1, RrC4125_p2, RrC4128_p3, RrC4129_p1, RrC412_p2, RrC412_p4, RrC412_p9, RrC4130_p1, RrC4132_p2, RrC4138_p2, RrC413_p1, RrC413_p2, RrC413_p7, RrC41405_p1, RrC4140_p1, RrC4141_p1, RrC4144_p2, RrC4145_p2, RrC4145_p3, RrC4146_p1, RrC41472_p1, RrC4148_p1,
RrC4149_p1, RrC4149_p3, RrC414_p6, RrC4152_p5, RrC4153_p2, RrC4155_p1, RrC4155_p2, RrC4155_p4, RrC4156_p1, RrC415_p3, RrC4161_p1, RrC4163_p2, RrC4164_p3, RrC4165_p2, RrC41666_p1, RrC4166_p1, RrC4166_p2, RrC416_p1, RrC416_p2, RrC416_p6, RrC416_p8, RrC4173_p1, RrC4174_p1, RrC4176_p2, RrC41779_p1,
RrC4178_p1, RrC4178_p2, RrC4178_p3, RrC4179_p1, RrC417_p1, RrC417_p2, RrC417_p3, RrC417_p5, RrC417_p6, RrC4180_p1, RrC4182_p1, RrC4184_p1, RrC4184_p3, RrC4188_p3, RrC418_p1, RrC418_p10, RrC418_p2, RrC4191_p1, RrC4192_p1, RrC41931_p1, RrC4193_p3, RrC4195_p5, RrC4197_p1, RrC419_p1, RrC419_p5,
RrC419_p6, RrC41_p7, RrC41_p8, RrC41_p9, RrC42020_p1, RrC420_p2, RrC420_p7, RrC4212_p1, RrC4213_p2, RrC4216_p1, RrC4216_p2, RrC4218_p2, RrC4218_p3, RrC421_p11, RrC4220_p1, RrC4222_p1, RrC4222_p2, RrC4222_p3, RrC4223_p2, RrC4225_p1, RrC4226_p3, RrC4228_p2, RrC422_p1, RrC422_p5, RrC4232_p2,
RrC42360_p1, RrC4236_p2, RrC4237_p1, RrC4238_p2, RrC423_p1, RrC4240_p3, RrC4244_p1, RrC4244_p2, RrC4245_p1, RrC4247_p2, RrC4247_p3, RrC4247_p4, RrC4248_p1, RrC424_p1, RrC424_p6, RrC424_p7, RrC4250_p1, RrC4250_p2, RrC4252_p2, RrC4252_p3, RrC4253_p1, RrC4253_p2, RrC4253_p4, RrC4254_p2, RrC4256_p1,
RrC425_p10, RrC425_p3, RrC425_p4, RrC425_p5, RrC4260_p2, RrC4261_p2, RrC4262_p2, RrC4264_p4, RrC42665_p1, RrC4267_p1, RrC4269_p2, RrC426_p2, RrC426_p3, RrC426_p4, RrC426_p5, RrC426_p6, RrC42712_p1, RrC42715_p1, RrC42719_p1, RrC4271_p1, RrC4271_p2, RrC4274_p3, RrC4275_p1, RrC4275_p3, RrC4277_p1,
RrC4277_p2, RrC427_p2, RrC4281_p2, RrC4282_p1, RrC4283_p2, RrC4283_p3, RrC4284_p1, RrC4286_p2, RrC42875_p1, RrC4287_p2, RrC4288_p1, RrC428_p1, RrC428_p2, RrC428_p7, RrC4291_p1, RrC4292_p1, RrC4292_p2, RrC4293_p1, RrC4293_p2, RrC4294_p1, RrC4295_p3, RrC4296_p1, RrC4298_p2, RrC4299_p3, RrC42_p1,
RrC42_p4, RrC42_p8, RrC4300_p1, RrC4300_p2, RrC4301_p2, RrC4301_p3, RrC4304_p2, RrC4306_p1, RrC43086_p1, RrC4308_p1, RrC4309_p2, RrC430_p11, RrC430_p5, RrC430_p9, RrC4312_p3, RrC4312_p4, RrC4313_p3, RrC4313_p5, RrC4314_p2, RrC4314_p3, RrC4315_p1, RrC43172_p1, RrC4317_p2, RrC4318_p3, RrC431_p2,
RrC431_p5, RrC4322_p2, RrC4323_p2, RrC4324_p1, RrC4325_p2, RrC432_p1, RrC432_p7, RrC4330_p1, RrC4330_p2, RrC4331_p3, RrC4333_p3, RrC4334_p1, RrC4336_p1, RrC4336_p3, RrC4339_p1, RrC4339_p3, RrC4340_p1, RrC4340_p2, RrC4340_p3, RrC4341_p2, RrC4343_p1, RrC4344_p2, RrC4344_p3, RrC4347_p1, RrC4348_p1,
RrC4349_p2, RrC434_p1, RrC434_p3, RrC4350_p3, RrC4351_p2, RrC4353_p1, RrC4353_p2, RrC4354_p1, RrC4356_p4, RrC4359_p1, RrC435_p1, RrC435_p10, RrC435_p5, RrC435_p8, RrC4360_p4, RrC43631_p1, RrC4363_p1, RrC4365_p1, RrC4365_p3, RrC4367_p2, RrC4367_p3, RrC436_p1, RrC436_p2, RrC436_p7, RrC4370_p1,
RrC4370_p3, RrC4372_p2, RrC43745_p1, RrC43753_p1, RrC4378_p1, RrC4378_p3, RrC4378_p4, RrC4380_p1, RrC4380_p2, RrC4380_p3, RrC4382_p2, RrC4383_p2, RrC4384_p2, RrC4390_p1, RrC4392_p2, RrC4393_p1, RrC4393_p4, RrC4395_p1, RrC4395_p5, RrC4396_p1, RrC439_p5, RrC439_p6, RrC43_p13, RrC43_p3, RrC43_p5,
RrC43_p7, RrC43_p9, RrC4402_p1, RrC4408_p1, RrC4408_p2, RrC4409_p2, RrC440_p1, RrC440_p5, RrC440_p6, RrC4411_p1, RrC4413_p1, RrC4416_p2, RrC4418_p2, RrC4418_p5, RrC441_p5, RrC441_p9, RrC4421_p4, RrC4424_p4, RrC4426_p1, RrC4426_p2, RrC44286_p1, RrC4428_p2, RrC44292_p1, RrC4429_p1, RrC442_p1,
RrC4430_p2, RrC4430_p3, RrC4430_p4, RrC4431_p4, RrC4433_p4, RrC4438_p3, RrC4439_p2, RrC443_p1, RrC4441_p2, RrC4447_p6, RrC4449_p2, RrC4450_p2, RrC44520_p1, RrC4452_p2, RrC4452_p3, RrC4453_p1, RrC4457_p5, RrC4459_p2, RrC445_p3, RrC445_p5, RrC4463_p3, RrC4464_p2, RrC4465_p3, RrC4465_p4, RrC4467_p2,
RrC4467_p5, RrC4467_p6, RrC446_p3, RrC4470_p2, RrC4470_p3, RrC4471_p1, RrC4473_p1, RrC4474_p1, RrC4474_p2, RrC4474_p3, RrC4475_p3, RrC4476_p1, RrC4476_p2, RrC4476_p3, RrC4478_p2, RrC447_p1, RrC447_p2, RrC447_p3, RrC447_p5, RrC4480_p1, RrC4483_p4, RrC4486_p1, RrC4487_p1, RrC4488_p1, RrC448_p5,
RrC44914_p1, RrC4491_p1, RrC4491_p3, RrC4499_p1, RrC4499_p3, RrC449_p2, RrC449_p4, RrC44_p13, RrC44_p2, RrC44_p6, RrC44_p9, RrC45014_p1, RrC4502_p1, RrC4503_p1, RrC4503_p3, RrC4504_p1, RrC4506_p1, RrC45076_p1, RrC4507_p1, RrC4507_p2, RrC450_p2, RrC450_p3, RrC4510_p1, RrC4510_p2, RrC4510_p3,
RrC4511_p1, RrC4511_p4, RrC4511_p5, RrC4513_p2, RrC4518_p3, RrC451_p1, RrC451_p2, RrC451_p6, RrC45208_p1, RrC4523_p1, RrC4524_p2, RrC45251_p1, RrC45255_p1, RrC4525_p1, RrC4526_p2, RrC4526_p3, RrC4527_p2, RrC4528_p1, RrC4529_p2, RrC4529_p3, RrC452_p1, RrC4530_p1, RrC4532_p1, RrC4533_p1, RrC4533_p2,
RrC4534_p1, RrC4534_p3, RrC4536_p1, RrC4538_p2, RrC4539_p3, RrC453_p1, RrC4541_p1, RrC4541_p2, RrC4543_p4, RrC4544_p1, RrC4545_p1, RrC4545_p2, RrC4547_p1, RrC454_p1, RrC454_p4, RrC4550_p2, RrC4551_p1, RrC4552_p1, RrC4553_p2, RrC4555_p3, RrC4555_p4, RrC4558_p1, RrC4558_p3, RrC455_p1, RrC455_p10,
RrC455_p2, RrC455_p4, RrC455_p5, RrC455_p6, RrC455_p7, RrC455_p9, RrC4561_p1, RrC4562_p1, RrC4562_p2, RrC4563_p1, RrC4563_p2, RrC4563_p3, RrC4563_p4, RrC4564_p1, RrC4564_p2, RrC4566_p1, RrC4566_p2, RrC4567_p1, RrC456_p2, RrC456_p4, RrC456_p7, RrC4571_p1, RrC4573_p1, RrC4573_p2, RrC4574_p3,
RrC4574_p4, RrC4574_p5, RrC4577_p4, RrC4577_p5, RrC4579_p2, RrC457_p10, RrC457_p11, RrC457_p8, RrC4580_p1, RrC4584_p1, RrC4586_p1, RrC4586_p2, RrC4586_p4, RrC458_p2, RrC458_p6, RrC4591_p1, RrC4591_p2, RrC4591_p3, RrC4592_p2, RrC4594_p6, RrC4595_p2, RrC4599_p2, RrC459_p5, RrC45_p1, RrC45_p11,
RrC45_p12, RrC45_p7, RrC45_p8, RrC46008_p1, RrC4601_p1, RrC46022_p1, RrC46028_p1, RrC4604_p3, RrC4606_p2, RrC4606_p4, RrC460_p3, RrC460_p4, RrC460_p5, RrC4612_p2, RrC46138_p1, RrC4613_p2, RrC4613_p3, RrC4616_p1, RrC4617_p1, RrC4617_p2, RrC4617_p3, RrC4618_p1, RrC4619_p2, RrC4620_p2, RrC4624_p1,
RrC4625_p2, RrC46276_p1, RrC4630_p2, RrC4633_p1, RrC463_p10, RrC463_p7, RrC4641_p1, RrC4643_p2, RrC4646_p2, RrC4647_p1, RrC4648_p3, RrC4649_p1, RrC4649_p2, RrC4649_p3, RrC4649_p4, RrC464_p1, RrC464_p2, RrC464_p3, RrC464_p7, RrC4650_p2, RrC4651_p1, RrC4651_p2, RrC4651_p3, RrC4652_p1, RrC4653_p2,
RrC4654_p2, RrC4656_p1, RrC465_p4, RrC465_p9, RrC4660_p1, RrC4663_p3, RrC46642_p1, RrC4665_p1, RrC4665_p2, RrC4668_p1, RrC4669_p1, RrC466_p2, RrC466_p5, RrC466_p6, RrC4673_p2, RrC46746_p1, RrC4674_p1, RrC467_p4, RrC467_p5, RrC46814_p1, RrC4684_p1, RrC4685_p1, RrC4687_p2, RrC468_p6, RrC468_p7,
RrC468_p8, RrC468_p9, RrC4692_p1, RrC4693_p2, RrC4693_p4, RrC4695_p1, RrC4697_p2, RrC469_p4, RrC469_p5, RrC46_p11, RrC46_p13, RrC46_p4, RrC46_p6, RrC46_p7, RrC46_p8, RrC46_p9, RrC4700_p2, RrC4702_p1, RrC4702_p3, RrC4706_p1, RrC4706_p2, RrC4707_p1, RrC4708_p1, RrC470_p3, RrC470_p5,
RrC4712_p2, RrC4714_p1, RrC4716_p1, RrC4716_p2, RrC4719_p1, RrC471_p6, RrC471_p7, RrC47251_p1, RrC4728_p1, RrC472_p2, RrC472_p5, RrC4730_p2, RrC4732_p1, RrC4733_p2, RrC4734_p1, RrC473_p1, RrC4741_p1, RrC47423_p1, RrC4742_p3, RrC4743_p3, RrC4746_p1, RrC4747_p2, RrC4749_p2, RrC474_p2, RrC474_p3,
RrC4751_p2, RrC4752_p1, RrC4755_p1, RrC4756_p1, RrC4757_p3, RrC4758_p3, RrC47590_p1, RrC475_p1, RrC475_p2, RrC475_p5, RrC4760_p4, RrC4761_p2, RrC4762_p2, RrC4764_p1, RrC4764_p2, RrC4765_p1, RrC4765_p2, RrC4766_p2, RrC4766_p5, RrC4767_p1, RrC4768_p4, RrC476_p4, RrC4770_p2, RrC4771_p1, RrC4771_p2,
RrC4772_p2, RrC4773_p1, RrC4774_p2, RrC47798_p1, RrC477_p2, RrC4780_p1, RrC4780_p2, RrC47865_p1, RrC4786_p2, RrC4787_p3, RrC4789_p1, RrC478_p8, RrC4790_p1, RrC4790_p2, RrC4790_p3, RrC4790_p4, RrC4792_p2, RrC4793_p1, RrC4793_p2, RrC4796_p2, RrC4797_p1, RrC4798_p3, RrC4799_p3, RrC47_p2, RrC47_p3,
RrC47_p5, RrC47_p8, RrC47_p9, RrC4802_p1, RrC4805_p2, RrC480_p3, RrC480_p4, RrC4812_p1, RrC4812_p2, RrC4812_p3, RrC4817_p2, RrC4818_p1, RrC4818_p3, RrC481_p3, RrC481_p5, RrC481_p6, RrC4820_p2, RrC4823_p1, RrC4824_p1, RrC4824_p3, RrC4825_p1, RrC4827_p1, RrC4828_p2, RrC4829_p2, RrC4833_p1,
RrC4834_p4, RrC4835_p2, RrC4835_p3, RrC4838_p3, RrC4839_p1, RrC483_p2, RrC483_p7, RrC4840_p1, RrC4840_p2, RrC4845_p1, RrC4845_p2, RrC4846_p2, RrC4847_p1, RrC4847_p2, RrC4849_p1, RrC484_p2, RrC484_p3, RrC484_p4, RrC484_p6, RrC484_p8, RrC484_p9, RrC4850_p2, RrC4850_p4, RrC4852_p1, RrC4853_p3,
RrC4854_p2, RrC4855_p2, RrC4855_p3, RrC4856_p1, RrC4856_p2, RrC4856_p3, RrC4858_p2, RrC4860_p2, RrC4861_p4, RrC4862_p2, RrC4863_p2, RrC4863_p3, RrC4863_p5, RrC4864_p2, RrC4867_p2, RrC486_p4, RrC4872_p1, RrC4874_p1, RrC4874_p2, RrC4875_p2, RrC4876_p1, RrC4879_p1, RrC4879_p3, RrC487_p2, RrC487_p3,
RrC4886_p2, RrC4887_p1, RrC488_p1, RrC4894_p1, RrC4895_p2, RrC4896_p2, RrC4899_p2, RrC489_p3, RrC489_p4, RrC48_p11, RrC48_p3, RrC48_p8, RrC4903_p1, RrC4903_p3, RrC4904_p3, RrC4904_p4, RrC4905_p2, RrC4905_p4, RrC4907_p1, RrC4908_p1, RrC490_p2, RrC490_p5, RrC490_p6, RrC490_p7, RrC4913_p2,
RrC4915_p2, RrC4916_p1, RrC4917_p1, RrC4918_p3, RrC491_p3, RrC4923_p1, RrC4925_p3, RrC4928_p1, RrC492_p1, RrC4930_p2, RrC4931_p3, RrC4933_p1, RrC4933_p2, RrC4933_p3, RrC4934_p2, RrC4936_p3, RrC4938_p1, RrC493_p1, RrC4940_p1, RrC4942_p3, RrC4943_p2, RrC4944_p1, RrC4944_p4, RrC4946_p1, RrC4946_p2,
RrC4949_p1, RrC4949_p3, RrC494_p5, RrC494_p6, RrC4951_p1, RrC4953_p1, RrC4953_p3, RrC4955_p1, RrC4956_p1, RrC4958_p4, RrC4958_p5, RrC495_p3, RrC4960_p1, RrC4961_p2, RrC4963_p3, RrC4964_p1, RrC4964_p2, RrC4964_p3, RrC49658_p1, RrC4965_p2, RrC4967_p1, RrC4969_p3, RrC496_p4, RrC496_p5, RrC4979_p2,
RrC497_p4, RrC4981_p4, RrC4986_p1, RrC4987_p2, RrC498_p1, RrC4990_p1, RrC4991_p1, RrC4995_p1, RrC499_p5, RrC499_p6, RrC49_p4, RrC49_p5, RrC49_p6, RrC49_p8, RrC4_p11, RrC4_p17, RrC4_p2, RrC4_p20, RrC4_p6, RrC4_p8, RrC5001_p4, RrC5007_p1, RrC5009_p1, RrC5009_p3, RrC500_p3,
RrC500_p7, RrC5011_p1, RrC5014_p2, RrC5015_p1, RrC5016_p1, RrC5017_p2, RrC5018_p3, RrC5021_p1, RrC5022_p1, RrC5022_p2, RrC5023_p2, RrC5026_p1, RrC502_p4, RrC502_p5, RrC502_p6, RrC5034_p1, RrC5034_p3, RrC5040_p1, RrC5041_p3, RrC5042_p3, RrC5045_p1, RrC5046_p2, RrC5048_p4, RrC504_p2, RrC504_p3,
RrC504_p6, RrC5051_p2, RrC5057_p1, RrC5060_p3, RrC50616_p1, RrC5061_p2, RrC5067_p1, RrC5069_p3, RrC506_p7, RrC5071_p1, RrC5073_p1, RrC5074_p1, RrC5077_p2, RrC50788_p1, RrC5078_p2, RrC5080_p1, RrC5085_p2, RrC5086_p2, RrC5086_p3, RrC5086_p4, RrC5088_p1, RrC508_p3, RrC508_p5, RrC5090_p2, RrC5090_p3,
RrC50978_p1, RrC5097_p2, RrC5098_p1, RrC5098_p2, RrC5099_p1, RrC509_p1, RrC509_p2, RrC509_p3, RrC5103_p2, RrC5104_p1, RrC5107_p3, RrC51107_p1, RrC5110_p1, RrC5110_p2, RrC5114_p1, RrC5117_p1, RrC5117_p2, RrC5118_p1, RrC511_p5, RrC511_p7, RrC511_p8, RrC5120_p2, RrC5124_p1, RrC5125_p3, RrC5127_p1,
RrC5127_p3, RrC5127_p4, RrC512_p1, RrC512_p2, RrC512_p3, RrC5131_p2, RrC5133_p3, RrC5137_p2, RrC513_p2, RrC513_p4, RrC5140_p2, RrC5142_p1, RrC5147_p1, RrC5147_p2, RrC5149_p2, RrC5150_p4, RrC5150_p5, RrC5152_p1, RrC5153_p1, RrC5154_p1, RrC5154_p2, RrC5154_p3, RrC5155_p1, RrC5155_p3, RrC5157_p2,
RrC5158_p1, RrC5158_p2, RrC515_p1, RrC515_p3, RrC515_p4, RrC515_p5, RrC515_p6, RrC515_p7, RrC5160_p1, RrC5160_p3, RrC5161_p1, RrC5161_p2, RrC5162_p1, RrC5162_p2, RrC5163_p3, RrC5164_p2, RrC5167_p1, RrC5167_p2, RrC5167_p3, RrC51684_p1, RrC5168_p1, RrC5168_p3, RrC516_p2, RrC5173_p2, RrC5175_p2,
RrC5177_p3, RrC5178_p2, RrC517_p2, RrC5188_p1, RrC5188_p2, RrC5189_p2, RrC518_p3, RrC5191_p1, RrC5192_p2, RrC5196_p1, RrC5198_p1, RrC519_p9, RrC51_p6, RrC5201_p1, RrC5205_p1, RrC5205_p2, RrC5206_p1, RrC5208_p1, RrC5210_p1, RrC52114_p1, RrC5216_p1, RrC5218_p1, RrC5219_p3, RrC521_p1, RrC521_p3,
RrC5220_p2, RrC5222_p1, RrC5224_p2, RrC5225_p1, RrC5225_p2, RrC5226_p1, RrC5227_p2, RrC5228_p2, RrC5228_p3, RrC5229_p1, RrC5229_p2, RrC522_p2, RrC522_p3, RrC522_p5, RrC522_p6, RrC5234_p1, RrC5238_p1, RrC5238_p2, RrC5238_p4, RrC5239_p2, RrC523_p1, RrC523_p2, RrC523_p7, RrC5240_p1, RrC5241_p2,
RrC5241_p3, RrC5246_p4, RrC524_p2, RrC524_p5, RrC5251_p3, RrC5253_p4, RrC5254_p2, RrC5254_p3, RrC5255_p3, RrC5256_p2, RrC5257_p1, RrC5258_p1, RrC5258_p3, RrC5261_p2, RrC5263_p2, RrC526_p3, RrC5273_p2, RrC5274_p2, RrC5275_p1, RrC5276_p1, RrC5277_p1, RrC5279_p1, RrC5280_p1, RrC5283_p1, RrC5286_p1,
RrC5288_p1, RrC528_p2, RrC528_p3, RrC5290_p1, RrC5291_p1, RrC5293_p1, RrC5296_p2, RrC5296_p3, RrC5297_p1, RrC5299_p2, RrC529_p3, RrC529_p5, RrC529_p8, RrC52_p1, RrC52_p8, RrC5300_p1, RrC5303_p1, RrC5304_p1, RrC5306_p1, RrC5306_p2, RrC5306_p3, RrC530_p3, RrC530_p4, RrC530_p5, RrC530_p6,
RrC5310_p1, RrC5310_p2, RrC5310_p3, RrC5317_p1, RrC5319_p1, RrC5320_p2, RrC5321_p3, RrC5323_p1, RrC5324_p2, RrC5328_p1, RrC5328_p2, RrC532_p1, RrC5330_p1, RrC5332_p2, RrC5334_p2, RrC5335_p1, RrC5337_p1, RrC5337_p2, RrC5337_p3, RrC5338_p2, RrC533_p2, RrC533_p3, RrC533_p4, RrC533_p7, RrC5341_p2,
RrC5341_p3, RrC5342_p1, RrC5344_p2, RrC5344_p3, RrC5345_p1, RrC5346_p1, RrC5347_p2, RrC534_p2, RrC534_p4, RrC534_p8, RrC5350_p2, RrC53525_p1, RrC5355_p1, RrC5357_p3, RrC535_p5, RrC535_p6, RrC5360_p1, RrC5360_p2, RrC5360_p3, RrC5361_p1, RrC5361_p2, RrC5361_p3, RrC5362_p2, RrC5365_p3, RrC5365_p4,
RrC5366_p1, RrC5367_p1, RrC5367_p3, RrC5369_p2, RrC536_p3, RrC536_p4, RrC536_p5, RrC5371_p1, RrC5373_p2, RrC5374_p1, RrC5375_p2, RrC5376_p1, RrC5376_p3, RrC5377_p1, RrC5379_p3, RrC537_p1, RrC537_p3, RrC537_p4, RrC5381_p1, RrC5382_p3, RrC5385_p1, RrC5386_p1, RrC5388_p1, RrC5389_p1, RrC5389_p2,
RrC538_p1, RrC538_p2, RrC538_p8, RrC5390_p2, RrC5391_p1, RrC5392_p1, RrC53936_p1, RrC5393_p2, RrC5396_p2, RrC539_p2, RrC539_p7, RrC53_p1, RrC53_p10, RrC53_p3, RrC53_p8, RrC5400_p1, RrC5400_p3, RrC5401_p3, RrC5408_p1, RrC5408_p3, RrC540_p2, RrC540_p3, RrC540_p4, RrC540_p5, RrC5411_p2,
RrC5415_p1, RrC5416_p2, RrC5416_p4, RrC5416_p5, RrC5417_p1, RrC5417_p2, RrC5419_p3, RrC541_p2, RrC541_p5, RrC541_p9, RrC5421_p1, RrC5421_p4, RrC5422_p1, RrC5423_p3, RrC5424_p3, RrC5425_p1, RrC5427_p2, RrC5429_p2, RrC542_p2, RrC542_p4, RrC5430_p1, RrC5431_p1, RrC5433_p1, RrC5433_p3, RrC5435_p1,
RrC54385_p1, RrC543_p2, RrC543_p4, RrC5440_p2, RrC5440_p3, RrC5440_p4, RrC5442_p1, RrC5444_p2, RrC544_p4, RrC544_p7, RrC5450_p2, RrC5451_p3, RrC5456_p3, RrC5461_p1, RrC5462_p2, RrC546_p1, RrC5473_p1, RrC5475_p5, RrC5476_p1, RrC547_p3, RrC547_p4, RrC547_p5, RrC547_p7, RrC5481_p1, RrC5482_p3,
RrC5484_p1, RrC5485_p1, RrC5486_p3, RrC548_p1, RrC548_p3, RrC548_p5, RrC5490_p2, RrC5499_p1, RrC5499_p2, RrC5499_p4, RrC549_p3, RrC54_p14, RrC54_p7, RrC55037_p1, RrC5509_p1, RrC550_p3, RrC550_p4, RrC5510_p1, RrC5510_p4, RrC5511_p1, RrC5511_p2, RrC55136_p1, RrC5516_p1, RrC5517_p2, RrC551_p1,
RrC5521_p1, RrC5521_p2, RrC5523_p1, RrC55269_p1, RrC5528_p1, RrC5528_p3, RrC552_p1, RrC552_p3, RrC552_p5, RrC5531_p1, RrC5531_p3, RrC5532_p3, RrC5538_p3, RrC5539_p2, RrC5540_p4, RrC5542_p1, RrC5542_p2, RrC5543_p2, RrC5549_p1, RrC554_p1, RrC554_p6, RrC5551_p1, RrC5552_p2, RrC5556_p3, RrC555_p2,
RrC555_p4, RrC555_p5, RrC5560_p1, RrC5561_p1, RrC5562_p1, RrC5563_p1, RrC5567_p1, RrC5567_p2, RrC556_p3, RrC556_p4, RrC556_p9, RrC5572_p2, RrC5576_p2, RrC5578_p2, RrC5580_p2, RrC5580_p4, RrC5581_p1, RrC5582_p1, RrC5584_p1, RrC5585_p1, RrC5585_p2, RrC5585_p3, RrC558_p5, RrC5590_p2, RrC5590_p4
